L-valine degradation in Pheucticus melanocephalus

Class: Amino-acid degradation. Proteins placed by automatic annotation (unreviewed entries).

Member: 3-hydroxyisobutyryl-CoA hydrolase (EC 3.1.2.4). Genes: Hibch (PHEMEL_R04494, A0A7K7D111)
  3-hydroxy-2-methylpropanoyl-CoA + H2O = 3-hydroxy-2-methylpropanoate + CoA + H(+) [RHEA:20888]
